Regulon: Cucsa.284980 targets
Species: Cucumis sativus
Database: PlantRegMap
Method: promoter scan with the factor's binding motif, no further support

Genes with the motif in their promoter (91):
Cucsa.009260, Cucsa.009270, Cucsa.031400, Cucsa.031790, Cucsa.033670, Cucsa.042740, Cucsa.043060, Cucsa.043340, Cucsa.044060, Cucsa.044500, Cucsa.046030, Cucsa.047830, Cucsa.050240, Cucsa.051670, Cucsa.053270, Cucsa.054700, Cucsa.061710, Cucsa.066190, Cucsa.066960, Cucsa.068450, Cucsa.069280, Cucsa.069810, Cucsa.077290, Cucsa.079920, Cucsa.084830,
Cucsa.088400, Cucsa.088480, Cucsa.089300, Cucsa.090150, Cucsa.090870, Cucsa.093680, Cucsa.101280, Cucsa.101530, Cucsa.111150, Cucsa.118240, Cucsa.130570, Cucsa.131970, Cucsa.132470, Cucsa.148140, Cucsa.152150, Cucsa.160590, Cucsa.161190, Cucsa.161290, Cucsa.162010, Cucsa.175330, Cucsa.176000, Cucsa.178400, Cucsa.178800, Cucsa.182640, Cucsa.185300,
Cucsa.188700, Cucsa.198360, Cucsa.198540, Cucsa.201190, Cucsa.201420, Cucsa.205640, Cucsa.213340, Cucsa.213840, Cucsa.215280, Cucsa.217770, Cucsa.232360, Cucsa.235780, Cucsa.237740, Cucsa.242630, Cucsa.242780, Cucsa.244510, Cucsa.257820, Cucsa.260090, Cucsa.271910, Cucsa.275820, Cucsa.280360, Cucsa.284950, Cucsa.288580, Cucsa.303800, Cucsa.303990,
Cucsa.307390, Cucsa.312140, Cucsa.319710, Cucsa.321160, Cucsa.325850, Cucsa.333900, Cucsa.335540, Cucsa.338500, Cucsa.340560, Cucsa.355710, Cucsa.362690, Cucsa.363110, Cucsa.378860, Cucsa.385640, Cucsa.385660, Cucsa.395060
